Organism: Erigeron canadensis
Source: MapMan bin assignment (PLAZA 5.0)

Genes assigned to this bin (2):
- ECA248G2825
- ECA248G3620

MapMan bin: RNA processing > messenger ribonucleoparticle (mRNP) export > TREX-2 mRNP trafficking complex > centrin component CEN1/2
Identifier: 16.10.2.3
Parent bin: RNA processing > messenger ribonucleoparticle (mRNP) export > TREX-2 mRNP trafficking complex
